Tetrahydrofolate biosynthesis in Muribaculum gordoncarteri

Class: Cofactor biosynthesis. Proteins placed by automatic annotation (unreviewed entries).

Sub-pathway: 2-amino-4-hydroxy-6-hydroxymethyl-7,8-dihydropteridine diphosphate from 7,8-dihydroneopterin triphosphate
Step 3 of 4: dihydroneopterin aldolase (EC 4.1.2.25). Genes: folB (E7746_01180, A0A4P7VPB6)
  7,8-dihydroneopterin = 6-hydroxymethyl-7,8-dihydropterin + glycolaldehyde [RHEA:10540]

Sub-pathway: 5,6,7,8-tetrahydrofolate from 7,8-dihydrofolate
Step 1 of 1: dihydrofolate reductase (EC 1.5.1.3). Genes: E7746_13460 (A0A4P7VR60)
  (6S)-5,6,7,8-tetrahydrofolate + NADP(+) = 7,8-dihydrofolate + NADPH + H(+) [RHEA:15009]

Not placed at a step:
Other members. Genes: E7746_02810 (A0A4P7VCP9), folK (E7746_12160, A0A4P7VQL1)
